Organism: Cardamine hirsuta
Source: MapMan bin assignment (PLAZA 5.0)

Genes assigned to this bin (1):
- CARHR073920

MapMan bin: Amino acid metabolism > biosynthesis > glutamate family > glutamate-derived amino acids > ornithine > N2-acetylornithine aminotransferase
Identifier: 4.1.1.1.1.4
Parent bin: Amino acid metabolism > biosynthesis > glutamate family > glutamate-derived amino acids > ornithine
